# Cellular respiration > tricarboxylic acid cycle > succinyl-CoA ligase heterodimer

Organism: Ananas comosus
Source: MapMan bin assignment (PLAZA 5.0)

Cellular respiration > tricarboxylic acid cycle > succinyl-CoA ligase heterodimer > subunit alpha (2):
Aco030093, LOC109713312

Cellular respiration > tricarboxylic acid cycle > succinyl-CoA ligase heterodimer > subunit beta (1):
- Aco007755

Identifier: 2.3.5
Parent bin: Cellular respiration > tricarboxylic acid cycle
Child terms with annotated genes: Cellular respiration > tricarboxylic acid cycle > succinyl-CoA ligase heterodimer > subunit alpha (2); Cellular respiration > tricarboxylic acid cycle > succinyl-CoA ligase heterodimer > subunit beta (1)
